# Purine metabolism - Janibacter zhangyanbonis G349
KEGG pathway jzh00230
Organism: Janibacter zhangyanbonis G349
Derived from the reference map by orthology, which does not show that the pathway is active here.
Only part of this genome's gene assignments is listed here.
Class: Metabolism > Nucleotide metabolism

[Reactions]
5'-Phosphoribosyl-N-formylglycinamide => 2-(Formamido)-N1-(5'-phosphoribosyl)acetamidine. ATP + 5'-Phosphoribosyl-N-formylglycinamide + L-Glutamine + H2O <=> ADP + Orthophosphate + 2-(Formamido)-N1-(5'-phosphoribosyl)acetamidine + L-Glutamate (R04463, EC 6.3.5.3). Catalysed by phosphoribosylformylglycinamidine synthase subunit PurL: purL (ACQBJO_01280).
2-(Formamido)-N1-(5'-phosphoribosyl)acetamidine => Aminoimidazole ribotide. ATP + 2-(Formamido)-N1-(5'-phosphoribosyl)acetamidine <=> ADP + Orthophosphate + Aminoimidazole ribotide (R04208, EC 6.3.3.1). Catalysed by phosphoribosylformylglycinamidine cyclo-ligase: purM (ACQBJO_01340).
Xanthosine 5'-phosphate => GMP. ATP + Xanthosine 5'-phosphate + Ammonia <=> AMP + Diphosphate + GMP (R01230, EC 6.3.5.2). Catalysed by GMP synthase (glutamine-hydrolysing): guaA (ACQBJO_12625).
Xanthosine 5'-phosphate => GMP. ATP + Xanthosine 5'-phosphate + L-Glutamine + H2O <=> AMP + Diphosphate + GMP + L-Glutamate (R01231, EC 6.3.5.2). Catalysed by GMP synthase (glutamine-hydrolysing): guaA.
Hypoxanthine => IMP. IMP + Diphosphate <=> Hypoxanthine + 5-Phospho-alpha-D-ribose 1-diphosphate (R01132, EC 2.4.2.8). Catalysed by hypoxanthine phosphoribosyltransferase: hpt (ACQBJO_13695).
Xanthine => Xanthosine 5'-phosphate. Xanthosine 5'-phosphate + Diphosphate <=> Xanthine + 5-Phospho-alpha-D-ribose 1-diphosphate (R02142, EC 2.4.2.8). Catalysed by hypoxanthine phosphoribosyltransferase: hpt.
Guanine => GMP. GMP + Diphosphate <=> Guanine + 5-Phospho-alpha-D-ribose 1-diphosphate (R01229, EC 2.4.2.8). Catalysed by hypoxanthine phosphoribosyltransferase: hpt.
alpha-D-Ribose 1-phosphate <=> D-Ribose 5-phosphate (R01057, EC 5.4.2.2). Catalysed by phosphoglucomutase: pgm (ACQBJO_15150).
Sulfate => Adenylyl sulfate. ATP + Sulfate <=> Diphosphate + Adenylyl sulfate (R00529, EC 2.7.7.4). Catalysed by sulfate adenylyltransferase subunit 2: cysD (ACQBJO_04400).
